Organism: Solanum tuberosum
Source: MapMan bin assignment (PLAZA 5.0)

3'-hydroxylase (1):
F3'H

3',5'-hydroxylase (1):
- F3'5'H (flavonoid 3',5'-hydroxylase)

Flavanone 3-hydroxylase (1):
- F3H (flavanone 3 beta-hydroxylase)

MapMan bin: Secondary metabolism > phenolics > flavonoid biosynthesis > dihydroflavonols
Identifier: 9.2.2.5
Parent bin: Secondary metabolism > phenolics > flavonoid biosynthesis
Child terms with annotated genes: Secondary metabolism > phenolics > flavonoid biosynthesis > dihydroflavonols > flavonoid 3'-hydroxylase (1); Secondary metabolism > phenolics > flavonoid biosynthesis > dihydroflavonols > flavonoid 3',5'-hydroxylase (1); Secondary metabolism > phenolics > flavonoid biosynthesis > dihydroflavonols > flavanone 3-hydroxylase (1)
